Amino acid metabolism > biosynthesis > glutamate family > glutamate-derived amino acids > arginine > carbamoyl phosphate synthetase heterodimer
Oryza sativa ssp. indica, MapMan bin assignment (PLAZA 5.0)

Identifier: 4.1.1.1.2.1
Parent bin: Amino acid metabolism > biosynthesis > glutamate family > glutamate-derived amino acids > arginine
Child terms with annotated genes: Amino acid metabolism > biosynthesis > glutamate family > glutamate-derived amino acids > arginine > carbamoyl phosphate synthetase heterodimer > large subunit (1); Amino acid metabolism > biosynthesis > glutamate family > glutamate-derived amino acids > arginine > carbamoyl phosphate synthetase heterodimer > small subunit (1)

Amino acid metabolism > biosynthesis > glutamate family > glutamate-derived amino acids > arginine > carbamoyl phosphate synthetase heterodimer > large subunit (1):
OsR498G0101368900.01

Amino acid metabolism > biosynthesis > glutamate family > glutamate-derived amino acids > arginine > carbamoyl phosphate synthetase heterodimer > small subunit (1):
OsR498G0204625500.01
